# Terpenoid backbone biosynthesis - Nematolebias whitei (Rio pearlfish)
KEGG pathway nwh00900
Organism: Nematolebias whitei (Rio pearlfish) (Eukaryotes > Animals > Fishes > other Teleostei)
Derived from the reference map by orthology, which does not show that the pathway is active here.
Class: Metabolism > Metabolism of terpenoids and polyketides

Terpenoids, also known as isoprenoids, are a large class of natural products consisting of isoprene (C5) units. There are two biosynthetic pathways, the mevalonate pathway and the non-mevalonate pathway or the MEP/DOXP pathway, for the terpenoid building blocks: isopentenyl diphosphate (IPP) and dimethylallyl diphosphate (DMAPP). The action of prenyltransferases then generates higher-order building blocks: geranyl diphosphate (GPP), farsenyl diphosphate (FPP), and geranylgeranyl diphosphate (GGPP), which are the precursors of monoterpenoids (C10), sesquiterpenoids (C15), and diterpenoids (C20), respectively. Condensation of these building blocks gives rise to the precursors of sterols (C30) and carotenoids (C40). The MEP/DOXP pathway is absent in higher animals and fungi, but in green plants the MEP/DOXP and mevalonate pathways co-exist in separate cellular compartments. The MEP/DOXP pathway, operating in the plastids, is responsible for the formation of essential oil monoterpenes and linalyl acetate, some sesquiterpenes, diterpenes, and carotenoids and phytol. The mevalonate pathway, operating in the cytosol, gives rise to triterpenes, sterols, and most sesquiterpenes.

[C5 isoprenoid biosynthesis, mevalonate pathway (module M00095, complete in this genome)]
(1) Acetyl-CoA <=> Acetoacetyl-CoA. 2 Acetyl-CoA <=> CoA + Acetoacetyl-CoA (R00238, EC 2.3.1.9). Catalysed by acetyl-CoA C-acetyltransferase: acat2 (119418562), 119420341.
(2) Acetoacetyl-CoA + Acetyl-CoA => (S)-3-Hydroxy-3-methylglutaryl-CoA. (S)-3-Hydroxy-3-methylglutaryl-CoA + CoA <=> Acetyl-CoA + H2O + Acetoacetyl-CoA (R01978, EC 2.3.3.10). Catalysed by hydroxymethylglutaryl-CoA synthase: hmgcs1 (119424319).
(3) (S)-3-Hydroxy-3-methylglutaryl-CoA => (R)-Mevalonate. (R)-Mevalonate + CoA + 2 NADP+ <=> (S)-3-Hydroxy-3-methylglutaryl-CoA + 2 NADPH + 2 H+ (R02082, EC 1.1.1.34). Catalysed by hydroxymethylglutaryl-CoA reductase (NADPH): 119412939, 119425000.
(4) (R)-Mevalonate => (R)-5-Phosphomevalonate. ATP + (R)-Mevalonate <=> ADP + (R)-5-Phosphomevalonate (R02245, EC 2.7.1.36). Catalysed by mevalonate kinase: mvk (119413386).
(5) (R)-5-Phosphomevalonate => (R)-5-Diphosphomevalonate. ATP + (R)-5-Phosphomevalonate <=> ADP + (R)-5-Diphosphomevalonate (R03245, EC 2.7.4.2). Catalysed by phosphomevalonate kinase: pmvk (119409766).
(6) (R)-5-Diphosphomevalonate => Isopentenyl diphosphate. ATP + (R)-5-Diphosphomevalonate <=> ADP + Orthophosphate + Isopentenyl diphosphate + CO2 (R01121, EC 4.1.1.33). Catalysed by diphosphomevalonate decarboxylase: mvda (119428664).
(7) Isopentenyl diphosphate <=> Dimethylallyl diphosphate (R01123, EC 5.3.3.2). Catalysed by isopentenyl-diphosphate Delta-isomerase: idi1 (119426894).

[C10-C20 isoprenoid biosynthesis, non-plant eukaryotes (module M00367, complete in this genome)]
(1) Dimethylallyl diphosphate + Isopentenyl diphosphate => Geranyl diphosphate. Dimethylallyl diphosphate + Isopentenyl diphosphate <=> Diphosphate + Geranyl diphosphate (R01658, EC 2.5.1.1). Catalysed by farnesyl diphosphate synthase: fdps (119410019); geranylgeranyl diphosphate synthase, type III: ggps1 (119411202).
(2) Geranyl diphosphate + Isopentenyl diphosphate => trans,trans-Farnesyl diphosphate. Geranyl diphosphate + Isopentenyl diphosphate <=> Diphosphate + trans,trans-Farnesyl diphosphate (R02003, EC 2.5.1.10). Catalysed by farnesyl diphosphate synthase: fdps; geranylgeranyl diphosphate synthase, type III: ggps1.
(3) trans,trans-Farnesyl diphosphate + Isopentenyl diphosphate => Geranylgeranyl diphosphate. trans,trans-Farnesyl diphosphate + Isopentenyl diphosphate <=> Diphosphate + Geranylgeranyl diphosphate (R02061, EC 2.5.1.29). Catalysed by geranylgeranyl diphosphate synthase, type III: ggps1.

[Further reactions]
trans,trans-Farnesyl diphosphate => ditrans,polycis-Polyprenyl diphosphate. trans,trans-Farnesyl diphosphate + n Isopentenyl diphosphate <=> ditrans,polycis-Polyprenyl diphosphate + n Diphosphate (R05556, EC 2.5.1.87). Catalysed by ditrans,polycis-polyprenyl diphosphate synthase: dhdds (119409902); dehydrodolichyl diphosphate syntase complex subunit NUS1: nus1 (119418042).
trans,trans-Farnesyl diphosphate => all-trans-Decaprenyl diphosphate. trans,trans-Farnesyl diphosphate + 7 Isopentenyl diphosphate <=> all-trans-Decaprenyl diphosphate + 7 Diphosphate (R09249, EC 2.5.1.91). Catalysed by decaprenyl-diphosphate synthase subunit 1: pdss1 (119426232); decaprenyl-diphosphate synthase subunit 2: pdss2 (119427156).
trans,trans-Farnesyl diphosphate => S-Farnesyl protein. trans,trans-Farnesyl diphosphate + Protein-cysteine <=> S-Farnesyl protein + Diphosphate (R09844, EC 2.5.1.58). Catalysed by protein farnesyltransferase subunit beta: fntb (119418599); protein farnesyltransferase/geranylgeranyltransferase type-1 subunit alpha: fnta (119409173).
S-Farnesyl protein => Protein C-terminal S-farnesyl-L-cysteine. S-Farnesyl protein + H2O <=> Protein C-terminal S-farnesyl-L-cysteine + Peptide (R09845, EC 3.4.24.84). Catalysed by STE24 endopeptidase: zmpste24 (119429546); intramembrane prenyl-peptidase: rce1a (119415167).
Protein C-terminal S-farnesyl-L-cysteine => Protein C-terminal S-farnesyl-L-cysteine methyl ester. S-Adenosyl-L-methionine + Protein C-terminal S-farnesyl-L-cysteine <=> S-Adenosyl-L-homocysteine + Protein C-terminal S-farnesyl-L-cysteine methyl ester (R04496, EC 2.1.1.100). Catalysed by protein-S-isoprenylcysteine O-methyltransferase: icmt (119417217).
Farnesylcysteine => 2-trans,6-trans-Farnesal. Farnesylcysteine + Oxygen + H2O <=> 2-trans,6-trans-Farnesal + L-Cysteine + Hydrogen peroxide (R09562, EC 1.8.3.5, 1.8.3.6). Catalysed by prenylcysteine oxidase / farnesylcysteine lyase: pcyox1 (119424694), 119420742.

[Compounds on the reference map, across all species]
Pyruvate; Acetyl-CoA; D-Glyceraldehyde 3-phosphate; Isopentenyl diphosphate; Dimethylallyl diphosphate; Acetoacetyl-CoA; Geranyl diphosphate; Geranylgeranyl diphosphate; (S)-3-Hydroxy-3-methylglutaryl-CoA; (R)-Mevalonate; trans,trans-Farnesyl diphosphate; (R)-5-Phosphomevalonate; (2E,6E)-Farnesol; (R)-5-Diphosphomevalonate; all-trans-Hexaprenyl diphosphate; cis-1,4-Polyisoprene; 2-trans,6-trans-Farnesal; all-trans-Nonaprenyl diphosphate; all-trans-Octaprenyl diphosphate; all-trans-Heptaprenyl diphosphate; Protein C-terminal S-farnesyl-L-cysteine; di-trans,poly-cis-Undecaprenyl diphosphate; Protein C-terminal S-farnesyl-L-cysteine methyl ester; Phytyl diphosphate; ditrans,polycis-Polyprenyl diphosphate; Polyprenol; 2-C-Methyl-D-erythritol 4-phosphate; 4-(Cytidine 5'-diphospho)-2-C-methyl-D-erythritol; 2-Phospho-4-(cytidine 5'-diphospho)-2-C-methyl-D-erythritol; 1-Deoxy-D-xylulose 5-phosphate; 2-C-Methyl-D-erythritol 2,4-cyclodiphosphate; 1-Hydroxy-2-methyl-2-butenyl 4-diphosphate; Isoprene; 2-cis,6-trans-Farnesyl diphosphate; all-trans-Decaprenyl diphosphate; trans,octacis-Decaprenyl diphosphate; Farnesylcysteine; 2-cis,6-cis-Farnesyl diphosphate; tritrans,heptacis-Undecaprenyl diphosphate; trans,polycis-Polyprenyl diphosphate; S-Farnesyl protein; trans,trans-Farnesyl phosphate; Isopentenyl phosphate; (R)-Mevalonate 3-phosphate; (R)-Mevalonate 3,5-bisphosphate; trans-Anhydromevalonate 5-phosphate

[Modules complete in this genome]
C10-C20 isoprenoid biosynthesis, non-plant eukaryotes (M00367)
C5 isoprenoid biosynthesis, mevalonate pathway (M00095)

[Related pathways]
Glycolysis / Gluconeogenesis; Steroid biosynthesis; Ubiquinone and other terpenoid-quinone biosynthesis; Cysteine and methionine metabolism; N-Glycan biosynthesis
